One subsystem of AGORA2 Bacteroides plebeius M12 DSM 17135, a genome-scale metabolic model of Bacteroides plebeius M12 DSM 17135, version 2.01: 15 reactions and 15 genes.

1. D-Fructose 1-Phosphate D-Glyceraldehyde-3-Phosphate-Lyase, EC 4.1.2.13
   D-Fructose 1-phosphate <=> Dihydroxyacetone phosphate + D-Glyceraldehyde  (cytosol)
   Genes: 484018.6.peg.3358

2. L-fuculose 1-phosphate aldolase, EC 4.1.2.17
   L-Fuculose 1-phosphate <=> Dihydroxyacetone phosphate + (S)-lactaldehyde  (cytosol)
   Genes: 484018.6.peg.2584

3. Rhamnulose-1-phosphate aldolase, EC 4.1.2.19
   L-Rhamnulose 1-phosphate <=> Dihydroxyacetone phosphate + (S)-lactaldehyde  (cytosol)
   Genes: 484018.6.peg.1306

4. L-fucose isomerase, EC 5.3.1.25
   L-fucose <=> L-fuculose  (cytosol)
   Genes: 484018.6.peg.2585

5. L-fuculokinase, EC 2.7.1.51
   ATP + L-fuculose => ADP + L-Fuculose 1-phosphate + H+  (cytosol)
   Genes: 484018.6.peg.2583

6. GDP-L-Fucose Synthase, EC 1.1.1.271
   GDP-4-dehydro-6-deoxy-alpha-D-mannose(2-) + H+ + NADPH => GDP-L-fucose(2-) + NADP+  (cytosol)
   Genes: 484018.6.peg.1483

7. Hexokinase (D-Mannose:ATP), EC 2.7.1.1, 2.7.1.7
   ATP + D-Mannose => ADP + H+ + D-Mannose 6-phosphate  (cytosol)

8. Mannose-6-Phosphate Isomerase, EC 5.3.1.8
   D-Mannose 6-phosphate <=> D-Fructose 6-phosphate  (cytosol)
   Genes: 484018.6.peg.1068

9. Phosphomannomutase, EC 5.4.2.8
   D-Mannose 1-phosphate <=> D-Mannose 6-phosphate  (cytosol)
   Genes: 484018.6.peg.2761

10. Mannose-1-Phosphate Guanylyltransferase (GDP), EC 2.7.7.22
   GDP + H+ + D-Mannose 1-phosphate => GDP-alpha-D-mannose(2-) + phosphate  (cytosol)
   Genes: 484018.6.peg.1134 or 484018.6.peg.2611

11. Alpha-galactosidase (EC 3.2.1.22)
   H2O + mannotriose (beta-1,4) <=> D-Galactose + Melibiose  (cytosol)
   Genes: 484018.6.peg.3374 or 484018.6.peg.3475

12. L-rhamnose isomerase, EC 5.3.1.14
   L-Rhamnose <=> L-Rhamnulose  (cytosol)
   Genes: 484018.6.peg.1304

13. rhamnulokinase, EC 2.7.1.5
   ATP + L-Rhamnulose => ADP + H+ + L-Rhamnulose 1-phosphate  (cytosol)
   Genes: 484018.6.peg.1303

14. xylose isomerase, EC 5.3.1.5
   D-glucose <=> D-Fructose  (cytosol)
   Genes: 484018.6.peg.22

15. Hexokinase (D-Fructose:ATP), EC 2.7.1.1, 2.7.1.4
   ATP + D-Fructose => ADP + D-Fructose 6-phosphate + H+  (cytosol)

Subsystem: Fructose and mannose metabolism